Amino acid biosynthesis

Organism: Triticum timopheevii subsp. timopheevii
Source: Plant Reactome R-TTI-5655122; GO: amino acid biosynthetic process (GO:0008652)

Inferred computationally, by protein orthology, from the curated rice pathway; names of forms and residue numbers follow that pathway's proteins.

Part of: Amino acid metabolism
Sub-pathways:
- Alanine biosynthesis III
- Beta-alanine biosynthesis I
- Beta-alanine biosynthesis II
- Beta-alanine biosynthesis III
- Beta-alanine betaine biosynthesis
- Arginine biosynthesis
- Arginine biosynthesis II (acetyl cycle)
- Arginine degradation
- Asparagine biosynthesis
- Asparagine biosynthesis III
- Aspartate biosynthesis I
- Canavanine biosynthesis
- Citrulline biosynthesis
- Cysteine biosynthesis I
- Glutamate biosynthesis I
- Glutamate biosynthesis IV
- Glutamate biosynthesis V
- Glutamine biosynthesis I
- Glycine biosynthesis I
- Histidine biosynthesis I
- Homocysteine biosynthesis
- Homoserine biosynthesis
- Isoleucine biosynthesis from threonine
- Leucine biosynthesis
- Lysine biosynthesis I
- Lysine biosynthesis II
- Lysine biosynthesis VI
- Methionine biosynthesis II
- Ornithine biosynthesis
- Phenylalanine biosynthesis I
- Tryptophan biosynthesis
- Proline biosynthesis I
- Proline biosynthesis V (from arginine)
- Threonine biosynthesis from homoserine
- Valine biosynthesis
- Chorismate biosynthesis
- Glycine betaine biosynthesis III

Participating genes (sub-pathways included) (352): Tritim_EIv0.3_0017740, Tritim_EIv0.3_0017810, Tritim_EIv0.3_0022050, Tritim_EIv0.3_0045020, Tritim_EIv0.3_0047570, Tritim_EIv0.3_0049930, Tritim_EIv0.3_0050030, Tritim_EIv0.3_0051430, Tritim_EIv0.3_0051600, Tritim_EIv0.3_0058310, Tritim_EIv0.3_0059190, Tritim_EIv0.3_0062550, Tritim_EIv0.3_0064710, Tritim_EIv0.3_0079260, Tritim_EIv0.3_0080130, Tritim_EIv0.3_0083100, Tritim_EIv0.3_0083110, Tritim_EIv0.3_0085380, Tritim_EIv0.3_0092850, Tritim_EIv0.3_0094840, Tritim_EIv0.3_0096110, Tritim_EIv0.3_0107000, Tritim_EIv0.3_0109270, Tritim_EIv0.3_0129790, Tritim_EIv0.3_0131650, Tritim_EIv0.3_0134400, Tritim_EIv0.3_0134520, Tritim_EIv0.3_0135550, Tritim_EIv0.3_0135760, Tritim_EIv0.3_0141000, Tritim_EIv0.3_0142040, Tritim_EIv0.3_0145810, Tritim_EIv0.3_0148390, Tritim_EIv0.3_0163470, Tritim_EIv0.3_0164580, Tritim_EIv0.3_0168500, Tritim_EIv0.3_0171550, Tritim_EIv0.3_0179170, Tritim_EIv0.3_0181860, Tritim_EIv0.3_0183830, Tritim_EIv0.3_0194770, Tritim_EIv0.3_0204680, Tritim_EIv0.3_0206120, Tritim_EIv0.3_0206150, Tritim_EIv0.3_0214310, Tritim_EIv0.3_0217240, Tritim_EIv0.3_0220850, Tritim_EIv0.3_0221880, Tritim_EIv0.3_0244540, Tritim_EIv0.3_0255420, Tritim_EIv0.3_0262330, Tritim_EIv0.3_0262420, Tritim_EIv0.3_0264420, Tritim_EIv0.3_0276010, Tritim_EIv0.3_0278070, Tritim_EIv0.3_0288110, Tritim_EIv0.3_0289370, Tritim_EIv0.3_0290030, Tritim_EIv0.3_0295550, Tritim_EIv0.3_0297510, Tritim_EIv0.3_0300280, Tritim_EIv0.3_0305750, Tritim_EIv0.3_0307490, Tritim_EIv0.3_0324960, Tritim_EIv0.3_0335320, Tritim_EIv0.3_0336670, Tritim_EIv0.3_0338100, Tritim_EIv0.3_0338190, Tritim_EIv0.3_0346430, Tritim_EIv0.3_0350120, Tritim_EIv0.3_0355350, Tritim_EIv0.3_0357220, Tritim_EIv0.3_0358370, Tritim_EIv0.3_0379470, Tritim_EIv0.3_0387650, Tritim_EIv0.3_0393890, Tritim_EIv0.3_0394520, Tritim_EIv0.3_0394590, Tritim_EIv0.3_0396660, Tritim_EIv0.3_0408470, Tritim_EIv0.3_0410410, Tritim_EIv0.3_0420990, Tritim_EIv0.3_0422530, Tritim_EIv0.3_0429970, Tritim_EIv0.3_0432630, Tritim_EIv0.3_0436170, Tritim_EIv0.3_0445090, Tritim_EIv0.3_0463070, Tritim_EIv0.3_0463210, Tritim_EIv0.3_0470430, Tritim_EIv0.3_0471300, Tritim_EIv0.3_0472090, Tritim_EIv0.3_0474990, Tritim_EIv0.3_0475010, Tritim_EIv0.3_0492510, Tritim_EIv0.3_0495730, Tritim_EIv0.3_0499800, Tritim_EIv0.3_0510060, Tritim_EIv0.3_0514710, Tritim_EIv0.3_0516580, Tritim_EIv0.3_0517720, Tritim_EIv0.3_0521370, Tritim_EIv0.3_0523280, Tritim_EIv0.3_0524230, Tritim_EIv0.3_0528990, Tritim_EIv0.3_0529850, Tritim_EIv0.3_0541700, Tritim_EIv0.3_0549160, Tritim_EIv0.3_0560510, Tritim_EIv0.3_0560620, Tritim_EIv0.3_0573620, Tritim_EIv0.3_0573640, Tritim_EIv0.3_0574850, Tritim_EIv0.3_0575740, Tritim_EIv0.3_0580620, Tritim_EIv0.3_0580720, Tritim_EIv0.3_0596660, Tritim_EIv0.3_0598580, Tritim_EIv0.3_0606880, Tritim_EIv0.3_0612350, Tritim_EIv0.3_0616500, Tritim_EIv0.3_0618920, Tritim_EIv0.3_0620130, Tritim_EIv0.3_0624000, Tritim_EIv0.3_0625870, Tritim_EIv0.3_0626710, Tritim_EIv0.3_0631560, Tritim_EIv0.3_0632320, Tritim_EIv0.3_0640330, Tritim_EIv0.3_0652960, Tritim_EIv0.3_0662680, Tritim_EIv0.3_0666550, Tritim_EIv0.3_0666650, Tritim_EIv0.3_0693450, Tritim_EIv0.3_0693530, Tritim_EIv0.3_0697380, Tritim_EIv0.3_0697660, Tritim_EIv0.3_0700150, Tritim_EIv0.3_0700970, Tritim_EIv0.3_0709760, Tritim_EIv0.3_0713250, Tritim_EIv0.3_0734550, Tritim_EIv0.3_0735400, Tritim_EIv0.3_0736250, Tritim_EIv0.3_0736270, Tritim_EIv0.3_0737650, Tritim_EIv0.3_0739700, Tritim_EIv0.3_0740890, Tritim_EIv0.3_0741890, Tritim_EIv0.3_0744600, Tritim_EIv0.3_0748540, Tritim_EIv0.3_0748700, Tritim_EIv0.3_0748880, Tritim_EIv0.3_0752300, Tritim_EIv0.3_0765720, Tritim_EIv0.3_0772550, Tritim_EIv0.3_0775480, Tritim_EIv0.3_0785360, Tritim_EIv0.3_0785400, Tritim_EIv0.3_0795770, Tritim_EIv0.3_0798720, Tritim_EIv0.3_0816230, Tritim_EIv0.3_0822560, Tritim_EIv0.3_0823210, Tritim_EIv0.3_0831860, Tritim_EIv0.3_0832010, Tritim_EIv0.3_0836290, Tritim_EIv0.3_0836520, Tritim_EIv0.3_0838820, Tritim_EIv0.3_0839830, Tritim_EIv0.3_0869580, Tritim_EIv0.3_0870290, Tritim_EIv0.3_0871270, Tritim_EIv0.3_0871330, Tritim_EIv0.3_0872400, Tritim_EIv0.3_0874470, Tritim_EIv0.3_0875650, Tritim_EIv0.3_0876740, Tritim_EIv0.3_0880010, Tritim_EIv0.3_0884160, Tritim_EIv0.3_0884500, Tritim_EIv0.3_0884950, Tritim_EIv0.3_0889080, Tritim_EIv0.3_0896750, Tritim_EIv0.3_0899190, Tritim_EIv0.3_0899230, Tritim_EIv0.3_0904480, Tritim_EIv0.3_0905890, Tritim_EIv0.3_0907350, Tritim_EIv0.3_0911480, Tritim_EIv0.3_0918240, Tritim_EIv0.3_0918280, Tritim_EIv0.3_0918370, Tritim_EIv0.3_0918960, Tritim_EIv0.3_0926300, Tritim_EIv0.3_0942980, Tritim_EIv0.3_0947830, Tritim_EIv0.3_0949400, Tritim_EIv0.3_0951980, Tritim_EIv0.3_0954760, Tritim_EIv0.3_0956320, Tritim_EIv0.3_0958070, Tritim_EIv0.3_0963580, Tritim_EIv0.3_0973920, Tritim_EIv0.3_0977270, Tritim_EIv0.3_0986280, Tritim_EIv0.3_0995480, Tritim_EIv0.3_0996260, Tritim_EIv0.3_1000590, Tritim_EIv0.3_1005480, Tritim_EIv0.3_1008360, Tritim_EIv0.3_1008370, Tritim_EIv0.3_1008390, Tritim_EIv0.3_1008470, Tritim_EIv0.3_1008480, Tritim_EIv0.3_1008490, Tritim_EIv0.3_1008520, Tritim_EIv0.3_1017930, Tritim_EIv0.3_1018770, Tritim_EIv0.3_1020460, Tritim_EIv0.3_1020470, Tritim_EIv0.3_1021110, Tritim_EIv0.3_1024600, Tritim_EIv0.3_1026070, Tritim_EIv0.3_1030280, Tritim_EIv0.3_1037930, Tritim_EIv0.3_1039190, Tritim_EIv0.3_1050310, Tritim_EIv0.3_1064680, Tritim_EIv0.3_1069410, Tritim_EIv0.3_1071220, Tritim_EIv0.3_1074200, Tritim_EIv0.3_1076990, Tritim_EIv0.3_1078380, Tritim_EIv0.3_1080080, Tritim_EIv0.3_1086190, Tritim_EIv0.3_1097040, Tritim_EIv0.3_1099940, Tritim_EIv0.3_1100420, Tritim_EIv0.3_1110530, Tritim_EIv0.3_1120420, Tritim_EIv0.3_1121210, Tritim_EIv0.3_1126460, Tritim_EIv0.3_1131740, Tritim_EIv0.3_1135250, Tritim_EIv0.3_1135260, Tritim_EIv0.3_1135280, Tritim_EIv0.3_1135340, Tritim_EIv0.3_1135370, Tritim_EIv0.3_1135390, Tritim_EIv0.3_1135400, Tritim_EIv0.3_1138910, Tritim_EIv0.3_1148330, Tritim_EIv0.3_1155440, Tritim_EIv0.3_1156760, Tritim_EIv0.3_1185900, Tritim_EIv0.3_1190450, Tritim_EIv0.3_1205260, Tritim_EIv0.3_1209880, Tritim_EIv0.3_1210840, Tritim_EIv0.3_1212010, Tritim_EIv0.3_1218050, Tritim_EIv0.3_1219430, Tritim_EIv0.3_1221650, Tritim_EIv0.3_1221980, Tritim_EIv0.3_1223590, Tritim_EIv0.3_1223800, Tritim_EIv0.3_1224020, Tritim_EIv0.3_1226780, Tritim_EIv0.3_1228400, Tritim_EIv0.3_1228610, Tritim_EIv0.3_1229640, Tritim_EIv0.3_1236190, Tritim_EIv0.3_1237890, Tritim_EIv0.3_1240900, Tritim_EIv0.3_1243170, Tritim_EIv0.3_1248880, Tritim_EIv0.3_1249780, Tritim_EIv0.3_1253590, Tritim_EIv0.3_1261180, Tritim_EIv0.3_1277310, Tritim_EIv0.3_1281890, Tritim_EIv0.3_1286500, Tritim_EIv0.3_1293270, Tritim_EIv0.3_1294280, Tritim_EIv0.3_1299180, Tritim_EIv0.3_1301190, Tritim_EIv0.3_1309680, Tritim_EIv0.3_1319100, Tritim_EIv0.3_1319780, Tritim_EIv0.3_1320950, Tritim_EIv0.3_1326210, Tritim_EIv0.3_1326220, Tritim_EIv0.3_1327630, Tritim_EIv0.3_1329910, Tritim_EIv0.3_1330180, Tritim_EIv0.3_1331890, Tritim_EIv0.3_1332090, Tritim_EIv0.3_1332330, Tritim_EIv0.3_1334980, Tritim_EIv0.3_1336850, Tritim_EIv0.3_1337950, Tritim_EIv0.3_1345840, Tritim_EIv0.3_1347800, Tritim_EIv0.3_1350820, Tritim_EIv0.3_1354230, Tritim_EIv0.3_1360730, Tritim_EIv0.3_1362600, Tritim_EIv0.3_1367470, Tritim_EIv0.3_1397920, Tritim_EIv0.3_1398810, Tritim_EIv0.3_1399690, Tritim_EIv0.3_1407720, Tritim_EIv0.3_1408680, Tritim_EIv0.3_1417010, Tritim_EIv0.3_1418960, Tritim_EIv0.3_1419960, Tritim_EIv0.3_1423040, Tritim_EIv0.3_1423800, Tritim_EIv0.3_1428340, Tritim_EIv0.3_1429680, Tritim_EIv0.3_1439250, Tritim_EIv0.3_1440140, Tritim_EIv0.3_1445630, Tritim_EIv0.3_1446660, Tritim_EIv0.3_1448980, Tritim_EIv0.3_1456610, Tritim_EIv0.3_1462470, Tritim_EIv0.3_1472330, Tritim_EIv0.3_1474840, Tritim_EIv0.3_1530160, Tritim_EIv0.3_1535050, Tritim_EIv0.3_1535500, Tritim_EIv0.3_1544650, Tritim_EIv0.3_1545430, Tritim_EIv0.3_1546950, Tritim_EIv0.3_1555970, Tritim_EIv0.3_1558920, Tritim_EIv0.3_1561200, Tritim_EIv0.3_1562660, Tritim_EIv0.3_1566850, Tritim_EIv0.3_1568460, Tritim_EIv0.3_1577090, Tritim_EIv0.3_1577910, Tritim_EIv0.3_1578240, Tritim_EIv0.3_1584390, Tritim_EIv0.3_1585290, Tritim_EIv0.3_1591550, Tritim_EIv0.3_1595360, Tritim_EIv0.3_1600780, Tritim_EIv0.3_1611950, Tritim_EIv0.3_1614870